Pathway: Pyruvate metabolism - Nautilia sp. PV-1
KEGG pathway nap00620
Organism: Nautilia sp. PV-1 (Prokaryotes > Bacteria > Campylobacterota > Nautilia)
The steps and any description are KEGG's general ones. This genome's genes are matched to them by orthology.
Class: Metabolism > Carbohydrate metabolism

Pyruvate oxidation, pyruvate => acetyl-CoA (module M00307, complete in this genome)
(1) Pyruvate + Thiamin diphosphate => 2-(alpha-Hydroxyethyl)thiamine diphosphate. Pyruvate + Thiamin diphosphate <=> 2-(alpha-Hydroxyethyl)thiamine diphosphate + CO2 (R00014, EC 1.2.4.1). Catalysed by pyruvate dehydrogenase E1 component subunit alpha: C3L23_03985; pyruvate dehydrogenase E1 component subunit beta: C3L23_03980.
(2) 2-(alpha-Hydroxyethyl)thiamine diphosphate + Enzyme N6-(lipoyl)lysine <=> [Dihydrolipoyllysine-residue acetyltransferase] S-acetyldihydrolipoyllysine + Thiamin diphosphate (R03270, EC 1.2.4.1). Catalysed by pyruvate dehydrogenase E1 component subunit alpha: C3L23_03985; pyruvate dehydrogenase E1 component subunit beta: C3L23_03980.
(3) [Dihydrolipoyllysine-residue acetyltransferase] S-acetyldihydrolipoyllysine <=> Acetyl-CoA + Enzyme N6-(dihydrolipoyl)lysine. Acetyl-CoA + Enzyme N6-(dihydrolipoyl)lysine <=> CoA + [Dihydrolipoyllysine-residue acetyltransferase] S-acetyldihydrolipoyllysine (R02569, EC 2.3.1.12). Catalysed by pyruvate dehydrogenase E2 component (dihydrolipoyllysine-residue acetyltransferase): C3L23_03975.
* Alternative to steps 1-3: Pyruvate => Acetyl-CoA. Pyruvate + CoA + NAD+ <=> Acetyl-CoA + CO2 + NADH + H+ (R00209, EC 1.2.1.104). Catalysed by pyruvate dehydrogenase E1 component subunit alpha: C3L23_03985; pyruvate dehydrogenase E1 component subunit beta: C3L23_03980; dihydrolipoyl dehydrogenase: C3L23_03970; pyruvate dehydrogenase E2 component (dihydrolipoyllysine-residue acetyltransferase): C3L23_03975. Alternatively: 2 Reduced ferredoxin + Acetyl-CoA + CO2 + 2 H+ <=> 2 Oxidized ferredoxin + Pyruvate + CoA (R01196, EC 1.2.7.1, 1.2.7.11). Catalysed by pyruvate ferredoxin oxidoreductase alpha subunit: C3L23_01215; pyruvate ferredoxin oxidoreductase beta subunit: C3L23_01220; pyruvate ferredoxin oxidoreductase delta subunit: porD (C3L23_01210); pyruvate ferredoxin oxidoreductase gamma subunit: porC (C3L23_01205); 2-oxoglutarate/2-oxoacid ferredoxin oxidoreductase subunit alpha: C3L23_06470; 2-oxoglutarate/2-oxoacid ferredoxin oxidoreductase subunit beta: C3L23_06465. Alternatively: Pyruvate + CoA + Oxidized flavodoxin <=> Acetyl-CoA + CO2 + Reduced flavodoxin (R10866, EC 1.2.8.1). Catalysed by pyruvate synthase (flavodoxin) subunit C: porC; pyruvate synthase (flavodoxin) subunit D: porD.
(4) Enzyme N6-(dihydrolipoyl)lysine <=> Enzyme N6-(lipoyl)lysine. Enzyme N6-(dihydrolipoyl)lysine + NAD+ <=> Enzyme N6-(lipoyl)lysine + NADH + H+ (R07618, EC 1.8.1.4). Catalysed by dihydrolipoyl dehydrogenase: C3L23_03970.

Further reactions
* (S)-Malate <=> Pyruvate + CO2. (S)-Malate + NADP+ <=> Pyruvate + CO2 + NADPH + H+ (R00216, EC 1.1.1.40). Catalysed by malate dehydrogenase (oxaloacetate-decarboxylating)(NADP+): C3L23_06340.
* Oxaloacetate <=> (S)-Malate. (S)-Malate + NAD+ <=> Oxaloacetate + NADH + H+ (R00342, EC 1.1.1.37). Catalysed by malate dehydrogenase: mdh (C3L23_06500).
* Pyruvate <=> Phosphoenolpyruvate. ATP + Pyruvate + H2O <=> AMP + Phosphoenolpyruvate + Orthophosphate (R00199, EC 2.7.9.2). Catalysed by pyruvate, water dikinase: C3L23_03945.
* Phosphoenolpyruvate => Pyruvate. ATP + Pyruvate <=> ADP + Phosphoenolpyruvate (R00200, EC 2.7.1.40). Catalysed by pyruvate kinase: pyk (C3L23_02870).
* Acetyl phosphate => Acetate. Acetyl phosphate + H2O <=> Acetate + Orthophosphate (R00317, EC 3.6.1.7). Catalysed by acylphosphatase: C3L23_04885.
* Acetate <=> Acetyl-CoA. ATP + Acetate + CoA <=> ADP + Acetyl-CoA + Orthophosphate (R00229, EC 6.2.1.13). Catalysed by acetate---CoA ligase (ADP-forming): C3L23_03995.
* Acetate <=> Acetyl adenylate. ATP + Acetate <=> Diphosphate + Acetyl adenylate (R00316, EC 6.2.1.1). Catalysed by acetyl-CoA synthetase: acs (C3L23_05225).
* Acetyl adenylate <=> Acetyl-CoA. Acetyl adenylate + CoA <=> AMP + Acetyl-CoA (R00236, EC 6.2.1.1). Catalysed by acetyl-CoA synthetase: acs.
* Acetyl-CoA => Malonyl-CoA. ATP + Acetyl-CoA + HCO3- <=> ADP + Orthophosphate + Malonyl-CoA (R00742, EC 6.4.1.2). Catalysed by acetyl-CoA carboxylase, biotin carboxylase subunit: accC (C3L23_00305); acetyl-CoA carboxylase carboxyl transferase subunit alpha: C3L23_01505; acetyl-CoA carboxylase carboxyl transferase subunit beta: C3L23_00270; acetyl-CoA carboxylase biotin carboxyl carrier protein: accB (C3L23_00300).
* Acetyl-CoA => alpha-Isopropylmalate. alpha-Isopropylmalate + CoA <=> Acetyl-CoA + 3-Methyl-2-oxobutanoic acid + H2O (R01213, EC 2.3.3.13). Catalysed by 2-isopropylmalate synthase: C3L23_00695.
* Oxaloacetate <=> Phosphoenolpyruvate. ATP + Oxaloacetate <=> ADP + Phosphoenolpyruvate + CO2 (R00341, EC 4.1.1.49). Catalysed by phosphoenolpyruvate carboxykinase (ATP): pckA (C3L23_00470).
* Phosphoenolpyruvate => Pyruvate. Nucleoside triphosphate + Pyruvate <=> NDP + Phosphoenolpyruvate (R02320, EC 2.7.1.40). Catalysed by pyruvate kinase: pyk.
* (S)-Malate <=> Fumarate. (S)-Malate <=> Fumarate + H2O (R01082, EC 4.2.1.2). Catalysed by fumarate hydratase subunit alpha: C3L23_06495; fumarate hydratase subunit beta: C3L23_06490.
* (R)-S-Lactoylglutathione => (R)-Lactate. (R)-S-Lactoylglutathione + H2O <=> Glutathione + (R)-Lactate (R01736, EC 3.1.2.6). Catalysed by hydroxyacylglutathione hydrolase: C3L23_07950.

Modules complete in this genome
* Pyruvate oxidation, pyruvate => acetyl-CoA (M00307)
